L-tryptophan biosynthesis in Pseudazoarcus pumilus

Class: Amino-acid biosynthesis. Proteins placed by automatic annotation (unreviewed entries).

Sub-pathway: L-tryptophan from chorismate
Step 1 of 5: anthranilate synthase (EC 4.1.3.27). Genes: trpE (C0099_06110, A0A2I6S5L9)
  chorismate + L-glutamine = anthranilate + pyruvate + L-glutamate + H(+) [RHEA:21732]
Step 2 of 5: anthranilate phosphoribosyltransferase (EC 2.4.2.18). Genes: trpD (C0099_06130, A0A2I6S5M5)
  N-(5-phospho-beta-D-ribosyl)anthranilate + diphosphate = 5-phospho-alpha-D-ribose 1-diphosphate + anthranilate [RHEA:11768]
Step 3 of 5: phosphoribosylanthranilate isomerase (EC 5.3.1.24). Genes: trpF (C0099_07195, A0A2I6S641)
  N-(5-phospho-beta-D-ribosyl)anthranilate = 1-(2-carboxyphenylamino)-1-deoxy-D-ribulose 5-phosphate [RHEA:21540]
Step 4 of 5: indole-3-glycerol-phosphate synthase (EC 4.1.1.48). Genes: trpC (C0099_06135, A0A2I6S5N4)
  1-(2-carboxyphenylamino)-1-deoxy-D-ribulose 5-phosphate + H(+) = (1S,2R)-1-C-(indol-3-yl)glycerol 3-phosphate + CO2 + H2O [RHEA:23476]
Step 5 of 5: tryptophan synthase (EC 4.2.1.20). Genes: trpB (C0099_07200, A0A2I6S673), trpA (C0099_07205, A0A2I6S678)
  (1S,2R)-1-C-(indol-3-yl)glycerol 3-phosphate + L-serine = D-glyceraldehyde 3-phosphate + L-tryptophan + H2O [RHEA:10532]
